Pathway: Cysteine and methionine metabolism - Roseomonas fluvialis
KEGG pathway rfl00270
Organism: Roseomonas fluvialis (Prokaryotes > Bacteria > Alphaproteobacteria > Roseomonas)
Projected from a reference pathway through KEGG orthologs, so not all of it need apply to this organism.
Class: Metabolism > Amino acid metabolism

Cysteine and methionine are sulfur-containing amino acids. Cysteine is synthesized from serine through different pathways in different organism groups. In bacteria and plants, cysteine is converted from serine (via acetylserine) by transfer of hydrogen sulfide. In animals, methionine-derived homocysteine is used as sulfur source and its condensation product with serine (cystathionine) is converted to cysteine. Cysteine is metabolized to pyruvate in multiple routes. Methionine is an essential amino acid, which animals cannot synthesize. In bacteria and plants, methionine is synthesized from aspartate. S-Adenosylmethionine (SAM), synthesized from methionine and ATP, is a methyl group donor in many important transfer reactions including DNA methylation for regulation of gene expression. SAM may also be used to regenerate methionine in the methionine salvage pathway.

## Cysteine biosynthesis, serine => cysteine (module M00021, complete in this genome)
1. L-Serine <=> O-Acetyl-L-serine. L-Serine + Acetyl-CoA <=> O-Acetyl-L-serine + CoA (R00586, EC 2.3.1.30). Catalysed by serine O-acetyltransferase: Rmf_11450.
2. O-Acetyl-L-serine + Hydrogen sulfide => L-Cysteine. O-Acetyl-L-serine + Hydrogen sulfide <=> L-Cysteine + Acetate (R00897, EC 2.5.1.47). Catalysed by cysteine synthase: Rmf_04670, Rmf_11440.

## Methionine salvage pathway (module M00034, partly present)
1. L-Methionine => S-Adenosyl-L-methionine. Orthophosphate + Diphosphate + S-Adenosyl-L-methionine <=> ATP + L-Methionine + H2O (R00177, EC 2.5.1.6). Catalysed by S-adenosylmethionine synthetase: metK2 (Rmf_47950).
2. S-Adenosyl-L-methionine => S-Adenosylmethioninamine. S-Adenosyl-L-methionine + H+ <=> S-Adenosylmethioninamine + CO2 (R00178, EC 4.1.1.50). Catalysed by S-adenosylmethionine decarboxylase: Rmf_29460.
3. S-Adenosylmethioninamine => 5'-Methylthioadenosine. S-Adenosylmethioninamine + Putrescine <=> 5'-Methylthioadenosine + Spermidine (R01920, EC 2.5.1.16). Catalysed by spermidine synthase: Rmf_07450, speE (Rmf_29450).
4. 5'-Methylthioadenosine => 5-Methylthio-D-ribose. Reaction R01401. No gene is listed for this step.
5. 5-Methylthio-D-ribose => S-Methyl-5-thio-D-ribose 1-phosphate. Reaction R04143. No gene is listed for this step.
- Alternative to steps 4-5: 5'-Methylthioadenosine => S-Methyl-5-thio-D-ribose 1-phosphate. 5'-Methylthioadenosine + Orthophosphate <=> Adenine + S-Methyl-5-thio-D-ribose 1-phosphate (R01402, EC 2.4.2.28). Catalysed by 5'-methylthioadenosine phosphorylase: mtnP (Rmf_48320); purine-nucleoside/S-methyl-5'-thioadenosine phosphorylase / adenosine deaminase: Rmf_47500.
6. S-Methyl-5-thio-D-ribose 1-phosphate <=> S-Methyl-5-thio-D-ribulose 1-phosphate (R04420, EC 5.3.1.23). Catalysed by methylthioribose-1-phosphate isomerase: mtnA (Rmf_29870).
7. S-Methyl-5-thio-D-ribulose 1-phosphate => 2,3-Diketo-5-methylthiopentyl-1-phosphate. S-Methyl-5-thio-D-ribulose 1-phosphate <=> 2,3-Diketo-5-methylthiopentyl-1-phosphate + H2O (R07392, EC 4.2.1.109). Catalysed by methylthioribulose-1-phosphate dehydratase: mtnB (Rmf_06950).
8. 2,3-Diketo-5-methylthiopentyl-1-phosphate => 2-Hydroxy-3-keto-5-methylthiopentenyl-1-phosphate. Reaction R07393. No gene is listed for this step.
9. 2-Hydroxy-3-keto-5-methylthiopentenyl-1-phosphate => 1,2-Dihydroxy-5-(methylthio)pent-1-en-3-one. Reaction R07394. No gene is listed for this step.
- Alternative to steps 8-9: 2,3-Diketo-5-methylthiopentyl-1-phosphate => 1,2-Dihydroxy-5-(methylthio)pent-1-en-3-one. 2,3-Diketo-5-methylthiopentyl-1-phosphate + H2O <=> 1,2-Dihydroxy-5-(methylthio)pent-1-en-3-one + Orthophosphate (R07395, EC 3.1.3.77). Catalysed by enolase-phosphatase E1: mtnC (Rmf_06970).
10. 1,2-Dihydroxy-5-(methylthio)pent-1-en-3-one => 4-Methylthio-2-oxobutanoic acid. 1,2-Dihydroxy-5-(methylthio)pent-1-en-3-one + Oxygen <=> 4-Methylthio-2-oxobutanoic acid + Formate (R07364, EC 1.13.11.54). Catalysed by 1,2-dihydroxy-3-keto-5-methylthiopentene dioxygenase: mtnD (Rmf_06960).
11. 4-Methylthio-2-oxobutanoic acid => L-Methionine. Reaction R07396 or R12507. No gene is listed for this step.

## Methionine biosynthesis, aspartate => homoserine => methionine (module M00017, partly present)
1. L-Aspartate => 4-Phospho-L-aspartate. ATP + L-Aspartate <=> ADP + 4-Phospho-L-aspartate (R00480, EC 2.7.2.4). Catalysed by aspartate kinase: Rmf_18400.
2. 4-Phospho-L-aspartate => L-Aspartate 4-semialdehyde. L-Aspartate 4-semialdehyde + Orthophosphate + NADP+ <=> 4-Phospho-L-aspartate + NADPH + H+ (R02291, EC 1.2.1.11). Catalysed by aspartate-semialdehyde dehydrogenase: asd_1 (Rmf_08820), asd_2 (Rmf_36880).
3. L-Aspartate 4-semialdehyde <=> L-Homoserine. L-Homoserine + NAD+ <=> L-Aspartate 4-semialdehyde + NADH + H+ (R01773, EC 1.1.1.3). Catalysed by homoserine dehydrogenase: Rmf_22640. Alternatively: L-Homoserine + NADP+ <=> L-Aspartate 4-semialdehyde + NADPH + H+ (R01775, EC 1.1.1.3). Catalysed by homoserine dehydrogenase: Rmf_22640.
4. L-Homoserine <=> O-Succinyl-L-homoserine. Succinyl-CoA + L-Homoserine <=> CoA + O-Succinyl-L-homoserine (R01777, EC 2.3.1.46). Catalysed by homoserine O-acetyltransferase/O-succinyltransferase: metX (Rmf_01860), Rmf_37560, Rmf_51580.
5. O-Succinyl-L-homoserine => L-Cystathionine. Reaction R03260. No gene is listed for this step.
6. From the product of step 3: L-Homoserine => O-Phospho-L-homoserine. Reaction R01771. No gene is listed for this step.
7. O-Phospho-L-homoserine => L-Cystathionine. Reaction R13363. No gene is listed for this step.
8. L-Cystathionine => L-Homocysteine. L-Cystathionine + H2O <=> L-Homocysteine + Ammonia + Pyruvate (R01286, EC 4.4.1.13). Catalysed by cysteine-S-conjugate beta-lyase: Rmf_23700.
9. L-Homocysteine => L-Methionine. 5-Methyltetrahydrofolate + L-Homocysteine <=> Tetrahydrofolate + L-Methionine (R00946, EC 2.1.1.13). Catalysed by 5-methyltetrahydrofolate--homocysteine methyltransferase: Rmf_35460. Alternatively: 5-Methyltetrahydropteroyltri-L-glutamate + L-Homocysteine <=> Tetrahydropteroyltri-L-glutamate + L-Methionine (R04405, EC 2.1.1.14). Catalysed by 5-methyltetrahydropteroyltriglutamate--homocysteine methyltransferase: Rmf_18830, metE (Rmf_18950), Rmf_20410.

## Methionine degradation (module M00035, partly present)
1. L-Methionine => S-Adenosyl-L-methionine. Reaction R00177 (metK2), as in step 1 of module M00034.
2. S-Adenosyl-L-methionine => S-Adenosyl-L-homocysteine. S-Adenosyl-L-methionine + DNA cytosine <=> S-Adenosyl-L-homocysteine + 5-Methylcytosine in DNA (R04858, EC 2.1.1.37). Catalysed by DNA (cytosine-5)-methyltransferase 1: Rmf_01710.
3. S-Adenosyl-L-homocysteine => L-Homocysteine. S-Adenosyl-L-homocysteine + H2O <=> Adenosine + L-Homocysteine (R00192, EC 3.13.2.1). Catalysed by adenosylhomocysteinase: ahcY (Rmf_00140).
4. L-Serine + L-Homocysteine => L-Cystathionine. Reaction R01290. No gene is listed for this step.

## Further reactions
- Methanethiol => L-Methionine. O-Acetyl-L-homoserine + Methanethiol <=> L-Methionine + Acetate (R00651, EC 2.5.1.49). Catalysed by O-acetylhomoserine (thiol)-lyase: Rmf_04640, Rmf_19250.
- 1,2-Dihydroxy-5-(methylthio)pent-1-en-3-one => 3-(Methylthio)propanoate. 1,2-Dihydroxy-5-(methylthio)pent-1-en-3-one + Oxygen <=> 3-(Methylthio)propanoate + Formate + CO (R07363, EC 1.13.11.53). Catalysed by 1,2-dihydroxy-3-keto-5-methylthiopentene dioxygenase: mtnD.
- L-Homoserine => O-Acetyl-L-homoserine. Acetyl-CoA + L-Homoserine <=> CoA + O-Acetyl-L-homoserine (R01776, EC 2.3.1.31). Catalysed by homoserine O-acetyltransferase/O-succinyltransferase: metX, Rmf_37560, Rmf_51580.
- O-Acetyl-L-homoserine => L-Homocysteine. O-Acetyl-L-homoserine + Hydrogen sulfide <=> L-Homocysteine + Acetate (R01287, EC 2.5.1.49). Catalysed by O-acetylhomoserine (thiol)-lyase: Rmf_04640, Rmf_19250.
- O-Acetyl-L-homoserine => L-Homocysteine. O-Acetyl-L-homoserine + Thiosulfate + Thioredoxin + H+ <=> L-Homocysteine + Sulfite + Thioredoxin disulfide + Acetate (R02026). Catalysed by O-acetylhomoserine (thiol)-lyase: Rmf_04640, Rmf_19250.
- 2-Oxobutanoate <=> (S)-2-Aminobutanoate. (S)-2-Aminobutanoate + 2-Oxoglutarate <=> 2-Oxobutanoate + L-Glutamate (R10991, EC 2.6.1.42). Catalysed by branched-chain amino acid aminotransferase: ilvK (Rmf_44330), Rmf_46750, Rmf_48560.
- (S)-2-Aminobutanoate => gamma-L-Glutamyl-L-2-aminobutyrate. ATP + L-Glutamate + (S)-2-Aminobutanoate <=> ADP + Orthophosphate + gamma-L-Glutamyl-L-2-aminobutyrate (R10993, EC 6.3.2.2). Catalysed by glutamate---cysteine ligase: Rmf_37070.
- gamma-L-Glutamyl-L-2-aminobutyrate => Ophthalmate. ATP + gamma-L-Glutamyl-L-2-aminobutyrate + Glycine <=> ADP + Orthophosphate + Ophthalmate (R10994, EC 6.3.2.3). Catalysed by glutathione synthase: gshB (Rmf_47800).
- O-Succinyl-L-homoserine => L-Homocysteine. O-Succinyl-L-homoserine + Hydrogen sulfide <=> L-Homocysteine + Succinate (R01288, EC 2.5.1.-). Catalysed by O-succinylhomoserine sulfhydrylase: metZ (Rmf_47600).
- L-Cysteine <=> Pyruvate. L-Cysteine + H2O <=> Hydrogen sulfide + Pyruvate + Ammonia (R00782, EC 4.4.1.13). Catalysed by cysteine-S-conjugate beta-lyase: Rmf_23700.
- 3-Sulfino-L-alanine => 3-Sulfinylpyruvate. 3-Sulfino-L-alanine + 2-Oxoglutarate <=> 3-Sulfinylpyruvate + L-Glutamate (R02619, EC 2.6.1.1). Catalysed by aspartate aminotransferase: aatA_1 (Rmf_33670), aatA_2 (Rmf_33690).
- Mercaptopyruvate => Pyruvate. Mercaptopyruvate + Thioredoxin <=> Hydrogen sulfide + Pyruvate + Thioredoxin disulfide (R03105, EC 2.8.1.2). Catalysed by thiosulfate/3-mercaptopyruvate sulfurtransferase: Rmf_00350, Rmf_23710, Rmf_35300.
- L-Cysteine <=> Mercaptopyruvate. L-Cysteine + 2-Oxoglutarate <=> Mercaptopyruvate + Glutamate (R00896, EC 2.6.1.1). Catalysed by aspartate aminotransferase: aatA_1, aatA_2.
- L-Cysteate <=> 3-Sulfopyruvate. L-Cysteate + 2-Oxoglutarate <=> 3-Sulfopyruvate + L-Glutamate (R02433, EC 2.6.1.1). Catalysed by aspartate aminotransferase: aatA_1, aatA_2.
- L-Cystine => Thiocysteine. L-Cystine + H2O <=> Pyruvate + Ammonia + Thiocysteine (R02408, EC 4.4.1.13). Catalysed by cysteine-S-conjugate beta-lyase: Rmf_23700.
- L-Serine => Dehydroalanine. L-Serine <=> Dehydroalanine + H2O (R00590, EC 4.3.1.17). Catalysed by L-serine dehydratase: sdaA (Rmf_02850).
- O-Phospho-L-serine <=> 3-Phosphonooxypyruvate. O-Phospho-L-serine + 2-Oxoglutarate <=> 3-Phosphonooxypyruvate + L-Glutamate (R04173, EC 2.6.1.52). Catalysed by phosphoserine aminotransferase: Rmf_14330.
- 3-Phosphonooxypyruvate <=> 3-Phospho-D-glycerate. 3-Phospho-D-glycerate + NAD+ <=> 3-Phosphonooxypyruvate + NADH + H+ (R01513, EC 1.1.1.95). Catalysed by D-3-phosphoglycerate dehydrogenase / 2-oxoglutarate reductase: Rmf_05740, Rmf_08170, serA (Rmf_14340), Rmf_14980, Rmf_27780, Rmf_44190, Rmf_48700, Rmf_52110.
- O-Phospho-L-serine => L-Cysteine. O-Phospho-L-serine + Hydrogen sulfide <=> L-Cysteine + Orthophosphate (R07274, EC 2.5.1.47). Catalysed by cysteine synthase: Rmf_04670, Rmf_11440.
- (2R)-3-Sulfolactate <=> 3-Sulfopyruvate. (2R)-3-Sulfolactate + NAD+ <=> 3-Sulfopyruvate + NADH + H+ (R07136, EC 1.1.1.37). Catalysed by malate dehydrogenase: mdh (Rmf_45770).
- (2R)-3-Sulfolactate <=> 3-Sulfopyruvate. (2R)-3-Sulfolactate + NADP+ <=> 3-Sulfopyruvate + NADPH + H+ (R07137, EC 1.1.1.338). Catalysed by (2R)-3-sulfolactate dehydrogenase (NADP+): Rmf_46700.
- (2R)-3-Sulfolactate => HSO3- + Pyruvate. (2R)-3-Sulfolactate <=> Pyruvate + HSO3- (R07633, EC 4.4.1.24). Catalysed by (2R)-sulfolactate sulfo-lyase subunit alpha: Rmf_46730; (2R)-sulfolactate sulfo-lyase subunit beta: Rmf_46720.

## Compounds on the reference map, across all species
S-Adenosyl-L-methionine; S-Adenosyl-L-homocysteine; Pyruvate; L-Alanine; L-Aspartate; Glutathione; Sulfate; L-Serine; L-Methionine; Sulfite; L-Cysteine; 2-Oxobutanoate; L-Homocysteine; 5'-Methylthioadenosine; 3-Phospho-D-glycerate; L-Homoserine; Hydrogen sulfide; Methanethiol; L-Aspartate 4-semialdehyde; L-Cystine; L-Cysteate; 3-Sulfino-L-alanine; D-Cysteine; Mercaptopyruvate; O-Acetyl-L-serine; O-Phospho-L-serine; O-Acetyl-L-homoserine; O-Succinyl-L-homoserine; S-Adenosylmethioninamine; 4-Methylthio-2-oxobutanoic acid; 1-Aminocyclopropane-1-carboxylate; L-Homocystine; Thiocysteine; Dehydroalanine; L-Cystathionine; (S)-2-Aminobutanoate; L-Methionine S-oxide; 4-Phospho-L-aspartate; 5-Methylthio-D-ribose; N-Formylmethionine; 3-Phosphonooxypyruvate; S-Inosyl-L-homocysteine; S-Ribosyl-L-homocysteine; S-Methyl-5-thio-D-ribose 1-phosphate; S-Methyl-5-thio-D-ribulose 1-phosphate; Nicotianamine; Aminoacyl-L-methionine; S-Glutathionyl-L-cysteine; 3-Sulfinylpyruvate; 3-Sulfopyruvate; 3-Mercaptolactate; S-Sulfo-L-cysteine; Ethylene; 3-(Methylthio)propanoate; Sulfur dioxide; 1-Deoxy-D-xylulose 5-phosphate; HSO3-; (S)-3-Sulfolactate; (2R)-3-Sulfolactate; 1,2-Dihydroxy-5-(methylthio)pent-1-en-3-one; 2,3-Diketo-5-methylthiopentyl-1-phosphate; 2-Hydroxy-3-keto-5-methylthiopentenyl-1-phosphate; N-Acyl-L-homoserine lactone; 5'-S-Methyl-5'-thioinosine; gamma-L-Glutamyl-L-2-aminobutyrate; Ophthalmate; S-Methyl-1-thio-D-xylulose 5-phosphate

## Modules complete in this genome
- Cysteine biosynthesis, serine => cysteine (M00021)

## Related pathways
- Glycolysis / Gluconeogenesis; Alanine, aspartate and glutamate metabolism; Glycine, serine and threonine metabolism; Valine, leucine and isoleucine biosynthesis; Taurine and hypotaurine metabolism; Glutathione metabolism; Pyruvate metabolism; Propanoate metabolism; Pantothenate and CoA biosynthesis; Terpenoid backbone biosynthesis; Sulfur metabolism
